EMBL GEMs Nocardioides dokdonensis FR1436: Transport, Outer Membrane
Organism: Nocardioides dokdonensis FR1436
12 reactions and 1 gene.
The model file names no subsystems; reactions are grouped by the subsystem or pathway that their identifiers have in BiGG, VMH, KEGG or MetaCyc, so a group may be only a fragment of its pathway.

1. 4-hydroxybenzaldehyde transport via diffusion (extracellular to periplasm)
   4-Hydroxybenzaldehyde [extracellular space] <=> 4-Hydroxybenzaldehyde [periplasm]

2. Arsenate transporter (extracellular to periplasm)
   Arsenate [extracellular space] <=> Arsenate [periplasm]

3. Deoxyadenosine transport via diffusion (extracellular to periplasm)
   Deoxyadenosine [extracellular space] <=> Deoxyadenosine [periplasm]

4. Deoxycytidine transport via diffusion (extracellular to periplasm)
   Deoxycytidine [extracellular space] <=> Deoxycytidine [periplasm]

5. Fatty acid (dodecanoate) transport via facilitated irreversible diffusion (extracellular to periplasm)
   Dodecanoate (n-C12:0) [extracellular space] => Dodecanoate (n-C12:0) [periplasm]

6. 4-hydroxyphenylacetate transport via diffusion (extracellular to periplasm)
   4-Hydroxyphenylacetate [extracellular space] <=> 4-Hydroxyphenylacetate [periplasm]
   Genes: WP_068106072.1

7. Isobutyrate transport via diffusion (extracellular to periplasm)
   Isobutyrate [extracellular space] <=> Isobutyrate [periplasm]

8. Inosine transport via diffusion (extracellular to periplasm)
   Inosine [extracellular space] <=> Inosine [periplasm]

9. Octadecenoate (n-C18:1) transport via facilitated irreversible diffusion (extracellular to periplasm)
   Octadecenoate (n-C18:1) [extracellular space] => Octadecenoate (n-C18:1) [periplasm]

10. Protoheme transport irreversible out via diffusion (periplasm to extracellular)
   Protoheme [periplasm] => Protoheme [extracellular space]

11. Salmochelin S4 Fe III transport via ton system extracellular
   H+ [periplasm] + Salmochelin-S4-Fe-III [extracellular space] => H+ [cytosol] + Salmochelin-S4-Fe-III [periplasm]

12. Uridine transport via diffusion (extracellular to periplasm)
   Uridine [extracellular space] <=> Uridine [periplasm]